27 > 13 > 4
Solanum tuberosum, MapMan bin assignment (Mercator4 v7, UniTato)

Identifier: 27.13.4
Parent bin: Multi-process regulation > ppGpp (hyperphosphorylated guanylate) signalling

Genes assigned to this bin (1):
- Soltu.DM.11G007290
